MapMan bin: Cytoskeleton organisation > microtubular network > microtubule Tubulin heterodimer formation > gamma-Tubulin Ring Complex (gamma-TuRC)
Species: Cardamine hirsuta
Database: MapMan bin assignment (PLAZA 5.0)
Identifier: 20.1.2.1
Parent bin: Cytoskeleton organisation > microtubular network > microtubule Tubulin heterodimer formation
Child terms with annotated genes: Cytoskeleton organisation > microtubular network > microtubule Tubulin heterodimer formation > gamma-Tubulin Ring Complex (gamma-TuRC) > gamma tubulin component TUG1 (2); Cytoskeleton organisation > microtubular network > microtubule Tubulin heterodimer formation > gamma-Tubulin Ring Complex (gamma-TuRC) > component GCP2 (1); Cytoskeleton organisation > microtubular network > microtubule Tubulin heterodimer formation > gamma-Tubulin Ring Complex (gamma-TuRC) > component GCP3 (1); Cytoskeleton organisation > microtubular network > microtubule Tubulin heterodimer formation > gamma-Tubulin Ring Complex (gamma-TuRC) > component GCP4 (1); Cytoskeleton organisation > microtubular network > microtubule Tubulin heterodimer formation > gamma-Tubulin Ring Complex (gamma-TuRC) > component GCP5 (1); Cytoskeleton organisation > microtubular network > microtubule Tubulin heterodimer formation > gamma-Tubulin Ring Complex (gamma-TuRC) > component GCP6 (5); Cytoskeleton organisation > microtubular network > microtubule Tubulin heterodimer formation > gamma-Tubulin Ring Complex (gamma-TuRC) > regulatory component GCP-WD/NEDD1 (1)

Cytoskeleton organisation > microtubular network > microtubule Tubulin heterodimer formation > gamma-Tubulin Ring Complex (gamma-TuRC) > gamma tubulin component TUG1 (2):
- CARHR004860
- CARHR078640

Cytoskeleton organisation > microtubular network > microtubule Tubulin heterodimer formation > gamma-Tubulin Ring Complex (gamma-TuRC) > component GCP2 (1):
- CARHR195800

Cytoskeleton organisation > microtubular network > microtubule Tubulin heterodimer formation > gamma-Tubulin Ring Complex (gamma-TuRC) > component GCP3 (1):
CARHR206520

Cytoskeleton organisation > microtubular network > microtubule Tubulin heterodimer formation > gamma-Tubulin Ring Complex (gamma-TuRC) > component GCP4 (1):
CARHR163650

Cytoskeleton organisation > microtubular network > microtubule Tubulin heterodimer formation > gamma-Tubulin Ring Complex (gamma-TuRC) > component GCP5 (1):
- CARHR074230

Cytoskeleton organisation > microtubular network > microtubule Tubulin heterodimer formation > gamma-Tubulin Ring Complex (gamma-TuRC) > component GCP6 (5):
CARHR108980 CARHR148440 CARHR148450 CARHR148720 CARHR289540

Cytoskeleton organisation > microtubular network > microtubule Tubulin heterodimer formation > gamma-Tubulin Ring Complex (gamma-TuRC) > regulatory component GCP-WD/NEDD1 (1):
CARHR207240
